Bipolaris_sorokiniana_carvefungi (JorgeAEP/JorgeEspejel_MasterThesis): beta-Alanine metabolism
Organism: Bipolaris sorokiniana
6 reactions and 7 genes.
The model file names no subsystems; reactions are grouped by the subsystem or pathway that their identifiers have in BiGG, VMH, KEGG or MetaCyc, so a group may be only a fragment of its pathway.

reaction | equation | compartment | EC | gene rule | PMID
UF00748_C: primary-amine oxidase (1.4.3.21) | trimethylenediaminium(2+) + H2O + dioxygen → 3-aminopropanal + hydrogen peroxide + ammonium + H+ | cytosol | 1.4.3.21 | XP_007697165.1 | -
UF00496_C: 3-aminopropanal:NAD+ oxidoreductase (1.2.1.3|1.2.1.5|1.2.1.19) | 3-aminopropanal + H2O + NAD(1-) → beta-alanine zwitterion + H+ + NADH(2-) | cytosol | 1.2.1.3, 1.2.1.5, 1.2.1.19 | XP_007705119.1 | -
UF02360_C: (R)-Pantoate:beta-alanine ligase (AMP-forming) (6.3.2.1) | beta-alanine zwitterion + ATP(4-) + (R)-pantoate → AMP(2-) + H+ + (R)-pantothenate + diphosphate(3-) | cytosol | 6.3.2.1 | XP_007694722.1 | -
UF01600_M: (3.1.2.4) | 3-hydroxypropanoyl-CoA(4-) + H2O → 3-hydroxypropionate + coenzyme A(4-) + H+ | mitochondrion | 3.1.2.4 | XP_007699160.1 | -
UF01879_C: L-aspartate 1-carboxy-lyase (beta-alanine-forming) (4.1.1.11|4.1.1.15) | L-aspartate + H+ → beta-alanine zwitterion + CO2 | cytosol | 4.1.1.11, 4.1.1.15 | XP_007705688.1 or XP_007694659.1 | -
UF00475_C: 3-Oxopropanoate:NAD+ oxidoreductase (decarboxylating, CoA-acetylating) (1.2.1.18|1.2.1.27) | malonate semialdehyde + coenzyme A(4-) + NAD(1-) → acetyl-CoA(4-) + CO2 + NADH(2-) + H+ | cytosol | 1.2.1.18, 1.2.1.27 | XP_007701531.1 | -

Genes: XP_007705119.1, XP_007697165.1, XP_007699160.1, XP_007705688.1, XP_007694659.1, XP_007694722.1, XP_007701531.1